L-methionine biosynthesis via salvage pathway in Oleiphilus messinensis

Class: Amino-acid biosynthesis. Proteins placed by automatic annotation (unreviewed entries).

Sub-pathway: L-methionine from S-methyl-5-thio-alpha-D-ribose 1-phosphate
Step 1 of 6: S-methyl-5-thioribose-1-phosphate isomerase (EC 5.3.1.23). Genes: mtnA (OLMES_3165, A0A1Y0I9J8)
  5-(methylsulfanyl)-alpha-D-ribose 1-phosphate = 5-(methylsulfanyl)-D-ribulose 1-phosphate [RHEA:19989]
  5-deoxy-alpha-D-ribose 1-phosphate = 5-deoxy-D-ribulose 1-phosphate [RHEA:61296]
Step 2 of 6: methylthioribulose 1-phosphate dehydratase (EC 4.2.1.109). Genes: mtnB (OLMES_3661, A0A1Y0IB06)
  5-(methylsulfanyl)-D-ribulose 1-phosphate = 5-methylsulfanyl-2,3-dioxopentyl phosphate + H2O [RHEA:15549]
Step 3 of 6: acireductone synthase (EC 3.1.3.77). Genes: mtnC (OLMES_3659, A0A1Y0ID37)
  5-methylsulfanyl-2,3-dioxopentyl phosphate + H2O = 1,2-dihydroxy-5-(methylsulfanyl)pent-1-en-3-one + phosphate [RHEA:21700]
Step 5 of 6: acireductone dioxygenase (Fe(2+)-requiring) (EC 1.13.11.54); acireductone dioxygenase (Ni(2+)-requiring) (EC 1.13.11.53). Genes: mtnD (OLMES_3660, A0A1Y0IAZ2)
  1,2-dihydroxy-5-(methylsulfanyl)pent-1-en-3-one + O2 = 4-methylsulfanyl-2-oxobutanoate + formate + 2 H(+) [RHEA:24504]
  1,2-dihydroxy-5-(methylsulfanyl)pent-1-en-3-one + O2 = 3-(methylsulfanyl)propanoate + CO + formate + 2 H(+) [RHEA:14161]
